Organism: Azospirillum griseum. Proteins placed by automatic annotation (unreviewed entries).

Sub-pathway: L-cysteine from L-serine
Step 1 of 2: serine O-acetyltransferase (EC 2.3.1.30). Genes: cysE (EJ903_20705, A0A3S0HUP9), cysE (EJ903_15675, A0A3S0K3Y4), EJ903_23650 (A0A3S0K7I1)
  L-serine + acetyl-CoA = O-acetyl-L-serine + CoA [RHEA:24560]
Step 1 of 2. Genes: EJ903_25580 (A0A3S0R527)
  succinyl-CoA + L-serine = O-succinyl-L-serine + CoA [RHEA:52820]
Step 2 of 2: cysteine synthase (EC 2.5.1.47). Genes: cysK (EJ903_25585, A0A431V9Q1)
  O-acetyl-L-serine + hydrogen sulfide = L-cysteine + acetate [RHEA:14829]

Pathway: L-cysteine biosynthesis (amino-acid biosynthesis) in Azospirillum griseum.
